Protein lipoylation via endogenous pathway in Zizania palustris

Class: Protein modification. Proteins placed by automatic annotation (unreviewed entries).

Sub-pathway: protein N(6)-(lipoyl)lysine from octanoyl-[acyl-carrier-protein]
Step 2 of 2: lipoyl synthase (EC 2.8.1.8). Genes: LIP1P (GUJ93_ZPchr0007g5308, A0A8J5T8G7), LIP1 (GUJ93_ZPchr0014g47267, A0A8J5TB60), LIP1P (GUJ93_ZPchr0001g30602, A0A8J5V8Z3)
  [[Fe-S] cluster scaffold protein carrying a second [4Fe-4S](2+) cluster] + N(6)-octanoyl-L-lysyl-[protein] + 2 oxidized [2Fe-2S]-[ferredoxin] + 2 S-adenosyl-L-methionine + 4 H(+) = [[Fe-S] cluster scaffold protein] + N(6)-[(R)-dihydrolipoyl]-L-lysyl-[protein] + 4 Fe(3+) + 2 hydrogen sulfide + 2 5'-deoxyadenosine + 2 L-methionine + 2 reduced [2Fe-2S]-[ferredoxin] [RHEA:16585]
